Iron uptake and transport in root vascular system

Organism: Lupinus angustifolius
Source: Plant Reactome R-LAN-9025727; GO: iron ion transport (GO:0006826)

Inferred computationally, by protein orthology, from the curated rice pathway; names of forms and residue numbers follow that pathway's proteins.

Part of: Response to iron deficiency

Steps (the source gives no order; links and order are inferred where one step's product is used by another), forming a cycle whose starting point here is arbitrary:

1. Fe(III)-DMA influx through YSL15 membrane transporter
Reaction: Fe(III)-DMA [extracellular region] -> Fe(III)-DMA [cytosol]
Where:
  Fe(III)-DMA = complex of 2'-deoxymugineic acid, Fe3+
Leads to: step 2

2. Export of Fe(III)-DMA from xylem cell to extracellular space
Reaction: Fe(III)-DMA [cytosol] -> Fe(III)-DMA [extracellular region]
Leads to: step 1, step 3, step 4

3. Fe(III)-DMA influx through YSL16 membrane transporter
Reaction: Fe(III)-DMA [extracellular region] -> Fe(III)-DMA [cytosol]
Enzyme or catalyst: Homologues of YSL15 [plasma membrane], iron chelate transmembrane transporter activity
Where:
  Homologues of YSL15 = any of LOC109354267, LOC109326648, LOC109328215, LOC109336214
Leads to: step 2

4. Import of Fe(III)-DMA from extracellular space to phloem cell
Reaction: Fe(III)-DMA [extracellular region] -> Fe(III)-DMA [cytosol]
Leads to: step 2

5. Export of Fe(II)-NA from xylem cell to extracellular space
Reaction: Fe(II)-NA [cytosol] -> Fe(II)-NA [extracellular region]
Where:
  Fe(II)-NA = complex of nicotianamine, Fe2+
  nicotianamine = (S,S,S)-nicotianamine
Leads to: step 6

6. Import of Fe(II)-NA from extracelluar space to phloem cell
Reaction: Fe(II)-NA [extracellular region] -> Fe(II)-NA [cytosol]
Enzyme or catalyst: Homologues of YSL15 [plasma membrane], iron-nicotianamine transmembrane transporter activity
Leads to: step 5

7. DMA efflux mediated by TOM1
Reaction: 2'-deoxymugineic acid [cytosol] -> 2'-deoxymugineic acid [extracellular region]
Enzyme or catalyst: Homologues of TOM2 [plasma membrane], transmembrane transporter activity
Where:
  Homologues of TOM2 = any of LOC109341322, LOC109363332, LOC109353716, LOC109330394, LOC109350340, TanjilG_22335, TanjilG_22724

8. Fe(II) influx through IRT1 membrane transporter
Reaction: Fe2+ [extracellular region] -> Fe2+ [cytosol]

9. Fe(II) influx through IRT2 membrane transporter
Reaction: Fe2+ [extracellular region] -> Fe2+ [cytosol]
Enzyme or catalyst: LOC109361138 [plasma membrane], zinc ion transmembrane transporter activity

10. Fe(II) influx through NRAMP1 membrane transporter
Reaction: Fe2+ [extracellular region] -> Fe2+ [cytosol]
Enzyme or catalyst: LOC109328224 [plasma membrane], iron ion transmembrane transporter activity

11. Export of Fe(II) from xylem cell to extracellular space
Reaction: Fe2+ [cytosol] -> Fe2+ [extracellular region]

12. Import of Fe(II) from extracellular space to phloem cell
Reaction: Fe2+ [extracellular region] -> Fe2+ [cytosol]
Enzyme or catalyst: LOC109361138 [plasma membrane], zinc ion transmembrane transporter activity

13. DMA efflux mediated by TOM2
Reaction: 2'-deoxymugineic acid [cytosol] -> 2'-deoxymugineic acid [extracellular region]
Enzyme or catalyst: Homologues of TOM2 [plasma membrane], transmembrane transporter activity

Members (13): LOC109326648, LOC109328215, LOC109328224, LOC109330394, LOC109336214, LOC109341322, LOC109350340, LOC109353716, LOC109354267, LOC109361138, LOC109363332, TanjilG_22335, TanjilG_22724